A KEGG organism pathway
Organism: Streptococcus porcinus (Prokaryotes > Bacteria > Bacilli > Streptococcus)
Projected from a reference pathway through KEGG orthologs, so not all of it need apply to this organism.

[Reactions]
Malonyl-CoA + Acyl-carrier protein => Malonyl-[acyl-carrier protein]. Malonyl-CoA + Acyl-carrier protein <=> CoA + Malonyl-[acyl-carrier protein] (R01626, EC 2.3.1.39). Catalysed by [acyl-carrier-protein] S-malonyltransferase: fabD (NCTC10925_01613).
Apo-[acyl-carrier protein] => Acyl-carrier protein. CoA + Apo-[acyl-carrier protein] <=> Adenosine 3',5'-bisphosphate + Acyl-carrier protein (R01625, EC 2.7.8.7). Catalysed by holo-[acyl-carrier protein] synthase: acpS (NCTC10925_01649).

[Other genes on the map]
acpP (NCTC10925_00057): acyl carrier protein [K02078]
acpB (NCTC10925_01615): acyl carrier protein [K02078]

This pathway is Mycolic acid biosynthesis - Streptococcus porcinus.
KEGG pathway spoc00074
Class: Metabolism > Lipid metabolism
